(R,R)-butane-2,3-diol biosynthesis in Muricaecibacterium torontonense

Class: Polyol metabolism. Proteins placed by automatic annotation (unreviewed entries).

Sub-pathway: (R,R)-butane-2,3-diol from pyruvate
Step 2 of 3: acetolactate decarboxylase (EC 4.1.1.5). Genes: budA (E5334_06550, A0A4S2F2A9)
  (2S)-2-acetolactate + H(+) = (R)-acetoin + CO2 [RHEA:21580]
